indole-3-acetate biosynthesis I

Organism: Oryza meridionalis
Source: OmeridionalisCyc enzyme list, placed on PMN pathways by enzyme name (computationally predicted pathway/genome database)

Identifier: PWYDQC-4
Synonyms: auxin biosynthesis; IPA auxin biosynthesis; IAA biosynthesis I; indole-3-acetic acid biosynthesis I
Pathway class: Auxin Biosynthesis
Evidence in the reference record: computational

Summary (from the reference record of this pathway):
The phytohormone family of auxins regulates many plant biological processes including cell division, elongation, differentiation, root initiation, tropic responses, flowering, fruit ripening, and senescence [PMID 15749753]. Indole-3-acetic acid (IAA) is the most abundant natural plant auxin. This is the main tryptophan-dependent pathway for auxin biosynthesis in Arabidopsis thaliana and most likely other plants as well [PMID 22025724, 22155950]. Prior to the work of [PMID 22025724], each of the 2 reactions in this pathway were believed to participate in separate tryptophan-dependent pathways for auxin synthesis, one involving indole-3-pyruvate (IPA) and one involving a tryptamine intermediate (see indole-3-acetate biosynthesis II for a diagram that integrates the various pathway that have been suggested for IAA biosynthesis). However, it has now been shown that both enzymes participate in a simple pathway that generates indole-3-acetate from L-tryptophan in two steps [PMID 22025724]. Studies of Arabidopsis mutants indicate that indole acetaldehyde, previously considered an intermediate in the conversion of IPA to IAA, is not formed [PMID 22025724]. The pathway has been confirmed in several ways, including expression of the Arabidopsis YUC2 protein in E coli [PMID 22025724]. Mutations in the orthologous maize genes spi1 and vt2 greatly reduce auxin levels and have severe phenotypes, indicating that this pathway is important in maize as well [PMID 18799737, 21335375]. Double spi1/vt2 mutants have the same reduction in auxin levels as the vt2 single mutant, supporting the conclusion that these genes function in the same pathway [PMID 21335375].

Reactions in order:
1. L-tryptophan + pyruvate <=> L-alanine + (indol-3-yl)pyruvate (EC 2.6.1.99; RXN-10139)
   no enzyme is linked to this step in the database
2. (indol-3-yl)pyruvate + NADPH + dioxygen + H+ => (indol-3-yl)acetate + CO2 + NADP+ + H2O (EC 1.14.13.168; RXNDQC-2)
   enzyme: indole-3-pyruvate monooxygenase, encoded by OMERI05G21010, OMERI12G03610, OMERI03G04440, OMERI02G12660, OMERI12G09490, OMERI01G13920, OMERI07G09890, OMERI01G07820, OMERI01G24550, OMERI01G10920, OMERI01G10910, OMERI01G27380, OMERI04G01170, OMERI11G05170, OMERI11G05200

Genes (15): OMERI05G21010, OMERI12G03610, OMERI03G04440, OMERI02G12660, OMERI12G09490, OMERI01G13920, OMERI07G09890, OMERI01G07820, OMERI01G24550, OMERI01G10920, OMERI01G10910, OMERI01G27380, OMERI04G01170, OMERI11G05170, OMERI11G05200
